Pectin degradation in Gracilibacillus thailandensis

Class: Glycan metabolism. Proteins placed by automatic annotation (unreviewed entries).

Sub-pathway: 2-dehydro-3-deoxy-D-gluconate from pectin
Step 4 of 5: 5-dehydro-4-deoxy-D-glucuronate isomerase (EC 5.3.1.17). Genes: kduI (GH885_01010, A0A6N7QVL0)
  5-dehydro-4-deoxy-D-glucuronate = 3-deoxy-D-glycero-2,5-hexodiulosonate [RHEA:23896]
